# External stimuli response > pathogen > pattern-triggered immunity (PTI) network > bacterial elicitor response > protein kinase (BSK1)

Organism: Elaeis guineensis
Source: MapMan bin assignment (PLAZA 5.0)

Genes assigned to this bin (1):
- p5.00_sc00183_p0012

Identifier: 26.9.1.1.2
Parent bin: External stimuli response > pathogen > pattern-triggered immunity (PTI) network > bacterial elicitor response
